Organism: Peptostreptococcus porci. Proteins placed by automatic annotation (unreviewed entries).

Member: acyl phosphate:glycerol-3-phosphate acyltransferase (EC 2.3.1.275). Genes: plsY (FYJ71_02725, A0A6N7XEY8)
  an acyl phosphate + sn-glycerol 3-phosphate = a 1-acyl-sn-glycero-3-phosphate + phosphate [RHEA:34075]
Member: phosphate acyltransferase (EC 2.3.1.274). Genes: plsX (FYJ71_09245, A0A6N7X289)
  a fatty acyl-[ACP] + phosphate = an acyl phosphate + holo-[ACP] [RHEA:42292]

Pathway: phospholipid metabolism (lipid metabolism) in Peptostreptococcus porci.
